Organism: Vreelandella sedimenti. Proteins placed by automatic annotation (unreviewed entries).

Member: gamma-glutamyltransferase (EC 2.3.2.2); glutathione gamma-glutamate hydrolase (EC 3.4.19.13). Genes: ggt (HZU72_19810, A0A7Z0NAI8)
  an N-terminal (5-L-glutamyl)-[peptide] + an alpha-amino acid = 5-L-glutamyl amino acid + an N-terminal L-alpha-aminoacyl-[peptide] [RHEA:23904]
  glutathione + H2O = L-cysteinylglycine + L-glutamate [RHEA:28807]
  an S-substituted glutathione + H2O = an S-substituted L-cysteinylglycine + L-glutamate [RHEA:59468]
Member: glutathione gamma-glutamate hydrolase (EC 3.4.19.13); gamma-glutamyltransferase (EC 2.3.2.2). Genes: ggt (HZU72_13015, A0A7Z0SQB1)
  an S-substituted glutathione + H2O = an S-substituted L-cysteinylglycine + L-glutamate [RHEA:59468]
  glutathione + H2O = L-cysteinylglycine + L-glutamate [RHEA:28807]
  an N-terminal (5-L-glutamyl)-[peptide] + an alpha-amino acid = 5-L-glutamyl amino acid + an N-terminal L-alpha-aminoacyl-[peptide] [RHEA:23904]

Pathway: glutathione metabolism (sulfur metabolism) in Vreelandella sedimenti.
